Glyoxylate cycle in Variibacter gotjawalensis

Class: Carbohydrate metabolism. Proteins placed by automatic annotation (unreviewed entries).

Sub-pathway: (S)-malate from isocitrate
Step 2 of 2: malate synthase (EC 2.3.3.9). Genes: aceB (GJW-30_1_00972, A0A0S3PR82)
  glyoxylate + acetyl-CoA + H2O = (S)-malate + CoA + H(+) [RHEA:18181]
